Organism: Mus musculus (translated from human by orthology)
Evidence: text mining, prediction, high-throughput screens or automatic expansion of pathway diagrams; not curated as such by hand

Text-mined or predicted regulation:
- Transcription factors without a cited paper, each regulates transcription of [this gene product]: Ctcf, Egr1, Ets1, Foxa1, Mitf, Stat1, Znf263 [PAZAR, DoRothEA confidence D]; Ebf1, Max, Usf1 [ENCODE-proximal]; Myc [RegNetwork, TRED, DoRothEA confidence D]; Smad5, Zc3h8 [ReMap, DoRothEA confidence D]

Target: Eif3k
Identifier: Q9DBZ5
Protein name: Eukaryotic translation initiation factor 3 subunit K